Organism: Dicentrarchus labrax. Proteins placed by automatic annotation (unreviewed entries).

Member: N-acylneuraminate cytidylyltransferase (EC 2.7.7.43). Genes: ENSDLAG00005017878.2 (A0A8C4HC24)
  an N-acylneuraminate + CTP = a CMP-N-acyl-beta-neuraminate + diphosphate [RHEA:11344]
Member: CMP-N-acetylneuraminate monooxygenase (EC 1.14.18.2). Genes: cmah (A0A8C4DKZ1)
  CMP-N-acetyl-beta-neuraminate + 2 Fe(II)-[cytochrome b5] + O2 + 2 H(+) = CMP-N-glycoloyl-beta-neuraminate + 2 Fe(III)-[cytochrome b5] + H2O [RHEA:16145]

Pathway: N-acetylneuraminate metabolism (amino-sugar metabolism) in Dicentrarchus labrax.
